Organism: Nostocoides japonicum T1-X7. Proteins placed by automatic annotation (unreviewed entries).

Other members. Genes: strL (BN12_480007, A0A077M5V4)

Pathway: dTDP-L-rhamnose biosynthesis (carbohydrate biosynthesis) in Nostocoides japonicum T1-X7.
